One subsystem of panAsp_v2 (panAsp-GEM), a genome-scale metabolic model of Aspergillus oryzae: 30 reactions and 35 genes.

reaction | equation | compartment | EC | gene rule | PMID
Diacylglycerol pyrophosphate phosphatase | diacylglycerol pyrophosphate -> phosphatidate + phosphate | cytoplasm | 3.1.3.-, 3.1.3.4 | AO090023000308 or AO090023000636;AO090023000635;AO090023000634 | -
Diacylglycerol pyrophosphate phosphatase | phosphatidate -> diglycerides + phosphate | cytoplasm | 3.1.3.-, 3.1.3.4 | AO090012000871 or AO090023000308 or AO090103000232;AO090103000230 or AO090023000636;AO090023000635;AO090023000634 | -
Ethanolaminephosphotransferase. | CDP-ethanolamine + diglycerides <-> CMP + phosphatidylethanolamines | cytoplasm | 2.7.8.1 | AO090020000334;AO090020000333 | -
Phospholipase A | phosphatidylethanolamines + acyl-carrier protein -> L-lysophosphatidylethanolamine + acyl-[acp] (for phospholipids) | cytoplasm | 3.1.1.4, 3.1.1.32 | AO090012000277 | -
Glycerol-3-phosphate acyltransferase | sn-glycerol 3-phosphate + acyl-[acp] (for phospholipids) -> 1-acyl-sn-glycerol 3-phosphate + acyl-carrier protein | cytoplasm | 2.3.1.15 | AO090003001084 or AO090701000835 | -
Phospholipase A | phosphatidylcholines + acyl-carrier protein -> lysophosphatidylcholine + acyl-[acp] (for phospholipids) | cytoplasm | 3.1.1.4, 3.1.1.32 | AO090012000277 | -
Glycerol-3-phosphate acyltransferase | glycerone phosphate + acyl-[acp] (for phospholipids) -> acylglycerone phosphates + acyl-carrier protein | cytoplasm | 2.3.1.15 | AO090003001084 or AO090701000835 | -
Acylglycerone-phosphate reductase | acylglycerone phosphates + NADPH -> 1-acyl-sn-glycerol 3-phosphate + NADP(+) | cytoplasm | 1.1.1.101 | AO090001000150 or AO090012000690 | -
1-acylglycerol-3-phosphate acyltransferase | 1-acyl-sn-glycerol 3-phosphate + acyl-[acp] (for phospholipids) -> phosphatidate + acyl-carrier protein | cytoplasm | 2.3.1.51 | AO090011000842;AO090011000843 | -
Phosphatidate cytidylyltransferase | CTP + phosphatidate <-> CDP-diacylglycerols + diphosphate | cytoplasm | 2.7.7.41 | AO090023000649;AO090023000648 or AO090012000953 | -
Phosphatidylserine synthase | CDP-diacylglycerols + L-serine <-> CMP + phosphatidylserine | cytoplasm | 2.7.8.8 | AO090009000202;AO090009000203 | -
Phosphatidylserine decarboxylase | phosphatidylserine -> CO2 + phosphatidylethanolamines | cytoplasm | 4.1.1.65 | - | -
Phosphatidylethanolamine N-methyltransferase | phosphatidylethanolamines + S-adenosyl-L-methionine -> phosphatidyl-N-methylethanolamines + S-adenosyl-L-homocysteine | cytoplasm | 2.1.1.17 | AO090012000204;AO090012000203 | -
Phospholipid methyltransferase | phosphatidyl-N-methylethanolamines + S-adenosyl-L-methionine -> phosphatidyl-N-dimethylethanolamine + S-adenosyl-L-homocysteine | cytoplasm | 2.1.1.71 | AO090005001620 | -
Phospholipid methyltransferase | phosphatidyl-N-dimethylethanolamine + S-adenosyl-L-methionine -> phosphatidylcholines + S-adenosyl-L-homocysteine | cytoplasm | 2.1.1.71 | AO090005001620 | -
Phospholipase D | H2O + phosphatidylcholines -> choline + phosphatidate | cytoplasm | 3.1.4.4 | - | -
Spontaneous conversion | ammonium hydroxide + phosphatidate -> H2O + phosphatidylamine | cytoplasm | - | - | -
Phosphatidylinositol synthase | CDP-diacylglycerols + myo-inositol -> CMP + 1-phosphatidyl-1D-myo-inositols | cytoplasm | 2.7.8.11 | AO090003001013 or AO090005001122;AO090005001121 | -
Phosphatidylinositol 3-kinase | ATP + 1-phosphatidyl-1D-myo-inositols -> ADP + 1-phosphatidyl-1D-myo-inositol 3-phosphates | cytoplasm | 2.7.1.137 | AO090206000006 or AO090011000608 or AO090020000426 or AO090120000393 | -
Phosphatidylinositol-3,4,5-trisphosphate 3-phosphatase | H2O + 1-phosphatidyl-1D-myo-inositol 3-phosphates -> 1-phosphatidyl-1D-myo-inositol 4,5-bisphosphates + phosphate | cytoplasm | 3.1.3.67 | - | -
Phosphoinositide phospholipase C | 1-phosphatidyl-1D-myo-inositol 4,5-bisphosphates -> diglycerides + 1D-myo-inositol 1,4,5-trisphosphate | cytoplasm | 3.1.4.11 | AO090005001492 or AO090012000557 or AO090005001493 or AO090003000530 | -
Ethanolaminephosphotransferase. | CDP-choline + diglycerides -> CMP + phosphatidylcholines | cytoplasm | 2.7.8.2 | AO090005000649;AO090005000648 or AO090020000334;AO090020000333 | -
Phosphatidylinositol 4-kinase | ATP + 1-phosphatidyl-1D-myo-inositols -> ADP + 1-phosphatidyl-1D-myo-inositol 4-phosphates | cytoplasm | 2.7.1.67 | AO090026000840 or AO090026000309;AO090026000314 | -
Phosphatidylinositol-4-phosphate 5-kinase | ATP + 1-phosphatidyl-1D-myo-inositol 4-phosphates -> ADP + 1-phosphatidyl-1D-myo-inositol 4,5-bisphosphates | cytoplasm | 2.7.1.68 | AO090020000081 | -
Lysophospholipase | H2O + lysophosphatidylcholine -> monocarboxylic acid anion + Glycerophosphocholine | cytoplasm | 3.1.1.5 | AO090120000172 or AO090102000492 or AO090023000685;AO090701000473;AO090012000680 | -
Phosphatidylglycerol phosphate phosphatase | phosphatidylglycerophosphate -> phosphatidylglycerol + phosphate | mitochondrion | 3.1.3.27 | - | -
Phosphatidate cytidylyltransferase | CTP + phosphatidate <-> CDP-diacylglycerols + diphosphate | mitochondrion | 2.7.7.41 | AO090023000649;AO090023000648 or AO090012000953 | -
CDP-diacylglycerol-glycerol-3-phosphate 3-phosphatidyltransferase | CDP-diacylglycerols + sn-glycerol 3-phosphate -> cardiolipin + CMP | mitochondrion | 2.7.8.5 | - | -
Phosphatidylserine synthase | CDP-diacylglycerols + L-serine <-> CMP + phosphatidylserine | mitochondrion | 2.7.8.8 | AO090009000202;AO090009000203 | -
Phosphatidylserine decarboxylase | phosphatidylserine -> CO2 + phosphatidylethanolamines | mitochondrion | 4.1.1.65 | AO090012000733 or AO090005001124 | -

Genes: AO090003001084, AO090701000835, AO090012000871, AO090023000308, AO090103000232;AO090103000230, AO090023000636;AO090023000635;AO090023000634, AO090020000334;AO090020000333, AO090005000649;AO090005000648, AO090011000842;AO090011000843, AO090023000649;AO090023000648, AO090012000953, AO090009000202;AO090009000203, AO090003001013, AO090005001122;AO090005001121, AO090012000733, AO090005001124, AO090001000150, AO090012000690, AO090206000006, AO090011000608, AO090020000426, AO090120000393, AO090026000840, AO090026000309;AO090026000314, AO090020000081, AO090005001492, AO090012000557, AO090005001493, AO090003000530, AO090012000277, AO090120000172, AO090102000492, AO090023000685;AO090701000473;AO090012000680, AO090012000204;AO090012000203, AO090005001620

Subsystem: Phospholipid metabolism